MapMan bin: Protein homeostasis > ubiquitin-proteasome system > ubiquitin-fold protein deconjugation > RUB deconjugation > deneddylase activities > hydrolase (UCH1/2)
Species: Populus trichocarpa
Database: MapMan bin assignment (PLAZA 5.0)
Identifier: 19.2.3.3.2.1
Parent bin: Protein homeostasis > ubiquitin-proteasome system > ubiquitin-fold protein deconjugation > RUB deconjugation > deneddylase activities

Genes assigned to this bin (2):
- LOC7472566 (ubiquitin carboxyl-terminal hydrolase 2)
- LOC7495939 (ubiquitin carboxyl-terminal hydrolase 2)
